Organism: Cucumis sativus
Source: MapMan bin assignment (MapMan store resource 536)

Genes assigned to this bin (3):
- csav3_1g024160
- csav3_6g022300
- csav3_7g033280

MapMan bin: Cell division > cell cycle organisation > chromosome segregation > microtubule destabilizing motor protein (Kinesin-13)
Identifier: 13.2.3.4
Parent bin: Cell division > cell cycle organisation > chromosome segregation
